Nitrate reduction (denitrification) in Caenimonas koreensis DSM 17982

Class: Nitrogen metabolism. Proteins placed by automatic annotation (unreviewed entries).

Sub-pathway: dinitrogen from nitrate
Step 2 of 4: nitrite reductase (NO-forming) (EC 1.7.2.1). Genes: nirK (GHT07_17110, A0A844BBM0)
  nitric oxide + Fe(III)-[cytochrome c] + H2O = Fe(II)-[cytochrome c] + nitrite + 2 H(+) [RHEA:15233]
